Organism: Avicennia marina
Source: MapMan bin assignment (PLAZA 5.0)

Genes assigned to this bin (1):
- MSTRG.22372

MapMan bin: Vesicle trafficking > exocytic trafficking > Exocyst complex > component SEC5
Identifier: 22.5.1.3
Parent bin: Vesicle trafficking > exocytic trafficking > Exocyst complex
